One subsystem of EMBL GEMs Aquimarina macrocephali JAMB N27, a genome-scale metabolic model of Aquimarina macrocephali JAMB N27: 3 reactions and 3 genes.
The model file names no subsystems; reactions are grouped by the subsystem or pathway that their identifiers have in BiGG, VMH, KEGG or MetaCyc, so a group may be only a fragment of its pathway.

1. ACP1 FMN, EC 3.1.3.2
   FMN + H2O -> Phosphate + Riboflavin  (cytosol)
   Genes: WP_024772415.1

2. GTP cyclohydrolase II
   GTP + 3 H2O -> Formate + 2 H+ + Diphosphate + 2 5 Diamino 6 hydroxy 4 5 phosphoribosylamino pyrimidine  (cytosol)
   Genes: WP_024771120.1

3. Diaminohydroxyphosphoribosylaminopyrimidine deaminase
   H+ + H2O + 2 5 Diamino 6 hydroxy 4 5 phosphoribosylamino pyrimidine -> 5-Amino-6-(5'-phosphoribosylamino)uracil + Ammonium  (cytosol)
   Genes: WP_024770512.1

Subsystem: Riboflavin metabolism